Organism: Zea mays Ki3
Source: MaizeGDB_E2P2_Ki3 E2P2 pathway table (computationally predicted pathway/genome database)

Steps:
1. selenate + ATP + 2 H+ => adenosine 5'-phosphoselenate + diphosphate (EC 2.7.7.4)
   enzyme: sulfate adenylyltransferase, encoded by Zm00029ab058580, Zm00029ab092010, Zm00029ab222420, Zm00029ab231730, Zm00029ab313360, Zm00029ab419900, Zm00029ab442610
2. adenosine 5'-phosphoselenate + 2 glutathione => selenite + AMP + glutathione disulfide + 3 H+ (EC 1.8.4.9)
   enzyme: adenylyl-sulfate reductase (glutathione), encoded by Zm00029ab108990, Zm00029ab142510, Zm00029ab337980
3. selenite + 4 glutathione + 2 H+ => selenodiglutathione + glutathione disulfide + 3 H2O (spontaneous)
4. selenodiglutathione + NADPH + H+ => glutathioselenol + glutathione + NADP+ (EC 1.8.1)
   no enzyme is linked to this step in the database
5. glutathioselenol + NADPH + H+ => hydrogen selenide + glutathione + NADP+ (EC 1.8.1)
   no enzyme is linked to this step in the database

Genes (10): Zm00029ab058580, Zm00029ab092010, Zm00029ab222420, Zm00029ab231730, Zm00029ab313360, Zm00029ab419900, Zm00029ab442610, Zm00029ab108990, Zm00029ab142510, Zm00029ab337980

This is the pathway selenate reduction

Identifier: PWY-6932
Synonyms: selenium metabolism; selenium assimilation
Pathway class: Selenium Metabolism
Linked pathways: hydrogen sulfide -> L-cysteine biosynthesis I
Evidence in the reference record: computational

Summary (from the reference record of this pathway):
General Background Selenium is an essential micronutrient for animals and humans but has not yet been proven to be an essential micronutrient for land plants [PMID 11683552, 16307305]. There is evidence, however, of Chlamydomonas proteins that contains a selenocysteine residue suggesting that algal species might also require Se0 [PMID 17105189, 12110581]. The health requirement of Se0 for humans and animals can be met by crops and forage plants that contain selenocompounds. Helianthus annuus among the oilseed crops was shown to be a good source for this micronutrient [PMID 15012198]. Despite its importance as a micronutrient, higher concentrations of Se0 are toxic to humans, other animals, and plants largely because transporters and enzymes involved in sulfur and sulfo-compound metabolism can often erroneously substitute Se0 for sulfur and can misincorporate seleno-amino acids into proteins [PMID 21913064, 12753978, 16661781]. In general, plants take up both selenate and selenite from soil. A series of reduction steps converts selenate to selenide / hydrogen selenide and this is assimilated into the seleno-amino acids selenocysteine and selenomethionine [PMID 19309459]. About This Pathway In many plant species the metabolism of selenium appears to mirror the metabolism of sulfur and often uses the same enzymes. Therefore, although this pathway has not been completely elucidated in plants, it has been built based on the comparable reductive sulfur assimilation pathway found in plants [PMID 16307305]. As in the sulfur reduction pathway, the ATP sulfurylase enzyme appears to catalyze the first step in selenium reduction. This claim is supported by the finding that overexpression of an Arabiopsis ATP sulfurylase promotes selenate reduction [PMID 9880353, 15941393]. The second step in the pathway is still being investigated. There is evidence for non-enzymatic conversion of adenosine 5'-phosphoselenate to selenite in vitro [PMID 328009], but selenite reductase activity has been observed in planta and has been measured in a number of selenium hyperaccumulators [PMID 15941393]. The latter part of the pathway is believed to differ from the parallel sulfur pathway. To date, there is no evidence that a sulfite reductase enzyme is needed to catalyze the transformation of selenite to hydrogen selenide in plants. Rather, evidence collected using pea chloroplasts suggests that this reaction can proceed non-enzymatically and uses both glutathione and NADPH as reducing agents. Expected intermediates are glutathioselenol and glutathioselenol. Analyses of the overall reduction of selenate to organic selenium suggest that the first step of selenate reduction is rate-limiting [PMID 9701603]. This pathway is believed to occur in the choloroplast [PMID 12753978].
